coniferin metabolism

Organism: Eucalyptus grandis
Source: EgrandisCyc enzyme list, placed on PMN pathways by enzyme name (computationally predicted pathway/genome database)

Reactions in order:
1. UDP-α-D-glucose + coniferyl alcohol => H+ + coniferin + UDP (EC 2.4.1.111; 2.4.1.111-RXN)
   enzyme: coniferyl alcohol glucosyltransferase, encoded by Eucgr.G01414, Eucgr.G02439, Eucgr.G02266, Eucgr.G02260, Eucgr.E01244, Eucgr.L01977, Eucgr.L03642, Eucgr.I00448, Eucgr.I00450, Eucgr.I00449, Eucgr.I01121, Eucgr.I01117, Eucgr.E02950, Eucgr.I00493, Eucgr.I01122, Eucgr.I00497, Eucgr.E01246, Eucgr.I01120, Eucgr.I01125, Eucgr.I02471, Eucgr.I00494, Eucgr.I01116, Eucgr.J03158, Eucgr.I00445, Eucgr.I01115, Eucgr.I00446, Eucgr.J03156, Eucgr.I00409, Eucgr.I00410, Eucgr.I00492, Eucgr.I00447, Eucgr.I00496, Eucgr.I01119, Eucgr.E02951, Eucgr.I01123, Eucgr.C01938
   follows step 2
2. H2O + coniferin => coniferyl alcohol + D-glucopyranose (EC 3.2.1.126; CONIFERIN-BETA-GLUCOSIDASE-RXN)
   no enzyme is linked to this step in the database

Genes (36): Eucgr.G01414, Eucgr.G02439, Eucgr.G02266, Eucgr.G02260, Eucgr.E01244, Eucgr.L01977, Eucgr.L03642, Eucgr.I00448, Eucgr.I00450, Eucgr.I00449, Eucgr.I01121, Eucgr.I01117, Eucgr.E02950, Eucgr.I00493, Eucgr.I01122, Eucgr.I00497, Eucgr.E01246, Eucgr.I01120, Eucgr.I01125, Eucgr.I02471, Eucgr.I00494, Eucgr.I01116, Eucgr.J03158, Eucgr.I00445, Eucgr.I01115, Eucgr.I00446, Eucgr.J03156, Eucgr.I00409, Eucgr.I00410, Eucgr.I00492, Eucgr.I00447, Eucgr.I00496, Eucgr.I01119, Eucgr.E02951, Eucgr.I01123, Eucgr.C01938

Identifier: PWY-116
Pathway class: Lignin Biosynthesis; Phenylpropanoid Derivative Degradation
Evidence in the reference record: experimental
References: PMID 11042211, 10973093, 5593877, 4731963, 11430981, 15907484, 11960740, 14503002, 10430877, 14709025, 15986215, 7765617, 7724669, 10412914, 27355, 10853, 6210530, 15144378

Summary (from the reference record of this pathway):
General background: Glucosyltransferases as one subclass of glycosyltransferases are involved in the glucosylation of a broad variety of secondary plant metabolites, amongst them monolignols involved in the metabolic sequence of lignin biosynthesis. Modifying enzymes such as the multigene family of glucosyltransferases contribute to the plasticity of metabolism where corresponding products are either involved in a particular biosynthetic route or may act as gateways into different metabolic pathways [PMID 11042211] [PMID 10973093]. The presence and significance to lignification of glucosylated cinnamyl alcohols in the cambium of woody plants were emphasized several decades ago by Freudenberg [PMID 5593877]. Although glucosyltransferases in general may cover a broad substrate spectrum it has been demonstrated that certain glucosyltransferases exhibit a rather strict specificity towards their substrates [PMID 4731963] [PMID 11430981] [PMID 15907484]. Extensive research has revised the view about how the metabolic sequence for lignin formation proceeds in plants. It appears that the interconversion of lignin precursors may occur at varied points along the lignification pathway, along a preferred metabolic route, but most probably not at the phenylpropanoid acid stage [PMID 11960740] [PMID 14503002]. Furthermore, the ratio of guaiacyl to syringyl units can be modified at the level of CoA esters, cinnamyl aldehydes [PMID 10430877], cinnamyl alcohols [PMID 14709025] and monolignol glucosides. However, it is still a matter of debate whether and to what extent monomeric alcohol and aldehyde glucosides are involved in the in vivo lignin biosynthesis [PMID 11430981] [PMID 15986215] and more research is needed to address this issue. The CAGT activity obtained from seasonal harvests of cambium and developing xylem appeared synchronously with resumption of cambial cell-division activity and is, as its product coniferin, completely undetectable in dormant tissues. This link between cambial and enzymatic activity still remains to be demonstrated for the enzymatic counterpart of this pathway, the coniferin specific β-glucosidase [PMID 7765617] [PMID 7724669] [PMID 10412914] which liberates the aglycones and makes them available for the final assembly of lignin. The turnover of coniferin in pine seedlings has been measured with a half life in the order of 60 to 120 hr, but a quantitative correlation between coniferin turnover and lignification could not be established [PMID 27355]. Coniferin accumulation appears to be under hormonal control. The metabolization of exogenous coniferin in dependence on hormone supplements has been demonstrated in cell cultures of Pinus strobus cambium. A combination of auxin-cytokinin in the media quickly abolished exogenous applied coniferin whereas the control experiment (auxin and cytokinin alone) had no such effect. It was discussed that a defined ratio of auxin to cytokinin promotes coniferin hydrolysis as demonstrated in various plant tissues and that the varying ratio of this plant hormones throughout the cambial region may be the regulative principle for the observed spatial and temporal phenomenon of accumulation or disappearance of coniferin. Proof for the significance of exogenous and endogenous signals on the biosynthesis of phenylpropanoids and their derivatives is also the recently published accumulation of coniferin and syringin upon light induction in roots of Arabidopsis thaliana [PMID 15144378]. The reported coniferin accumulation is the result of a high-irradiance response (HIR) demonstrating the involvement of primary photoreceptors such as phytochrome and cryptochrome. About the pathway: The most prominent monolignol glucoside accumulating in a variety of plants is the 4-O-β-D-glucopyranoside of trans-coniferyl alcohol, i.e. coniferin. The enzyme catalyzing the formation of coniferin has been purified from different plant sources [PMID 10853] and appears to be most active in developing xylem of gymnosperms [PMID 6210530] [PMID 11430981]. The UDPG:coniferyl alcohol glucosyltransferase (CAGT) also glucosylates sinapyl alcohol with high efficiency in pine cambium and cell cultures of Forsythia and Rosa spec. [PMID 10853]. In addition, coniferyl and sinapyl aldehydes have been converted with comparable catalytic efficiency [PMID 6210530] [PMID 11430981] [PMID 10853] (monolignol glucosides biosynthesis). The coniferin specific β-glucosidase (and isomers thereof) was isolated from the differentiating xylem of pines and characterized with regard to biochemical and molecular features [PMID 7765617] [PMID 7724669] [PMID 10412914]. The β-glucosidase specifically acts on coniferin and syringin and has been shown to be exclusively localized to the differentiating xylem [PMID 7724669] supporting a potential role of the enzyme in the lignification process. The in vitro finding that coniferylaldehyde glucoside can be enzymatically derive from coniferin and that the aldehyde glucoside can be deglucosylated to yield coniferylaldehyde suggest an alternative pathway for coniferin to enter the monolignol biosynthetic route [PMID 15986215].
